Organism: Lotus japonicus
Source: MapMan bin assignment (PLAZA 5.0)

Glutamate-glyoxylate transaminase (1):
Lj2g0008314

Serine-glyoxylate transaminase (2):
Lj6g0016070, LjContig00049g0014500

MapMan bin: Photosynthesis > photorespiration > aminotransferase activities
Identifier: 1.3.3
Parent bin: Photosynthesis > photorespiration
Child terms with annotated genes: Photosynthesis > photorespiration > aminotransferase activities > glutamate-glyoxylate transaminase (1); Photosynthesis > photorespiration > aminotransferase activities > serine-glyoxylate transaminase (2)
